A KEGG organism pathway
Organism: Streptomyces halobius (Prokaryotes > Bacteria > Actinomycetota > Streptomyces)
The steps and any description are KEGG's general ones. This genome's genes are matched to them by orthology.
Only part of this genome's gene assignments is listed here.

Reaction sequence 1:
1. L-Glutamate => N-Acetyl-L-glutamate. Acetyl-CoA + L-Glutamate <=> CoA + N-Acetyl-L-glutamate (R00259, EC 2.3.1.1). Catalysed by glutamate N-acetyltransferase / amino-acid N-acetyltransferase: argJ (K9S39_35240).
2. N-Acetyl-L-glutamate => N-Acetyl-L-glutamate 5-phosphate. ATP + N-Acetyl-L-glutamate <=> ADP + N-Acetyl-L-glutamate 5-phosphate (R02649, EC 2.7.2.8). Catalysed by acetylglutamate kinase: argB (K9S39_35245).
3. N-Acetyl-L-glutamate 5-phosphate => N-Acetyl-L-glutamate 5-semialdehyde. N-Acetyl-L-glutamate 5-semialdehyde + Orthophosphate + NADP+ <=> N-Acetyl-L-glutamate 5-phosphate + NADPH + H+ (R03443, EC 1.2.1.38). Catalysed by N-acetyl-gamma-glutamyl-phosphate reductase: argC (K9S39_35235).
4. N-Acetyl-L-glutamate 5-semialdehyde => N-Acetylornithine. N-Acetylornithine + 2-Oxoglutarate <=> N-Acetyl-L-glutamate 5-semialdehyde + L-Glutamate (R02283, EC 2.6.1.11). Catalysed by acetylornithine/N-succinyldiaminopimelate aminotransferase: K9S39_35250.
5. N-Acetylornithine <=> L-Ornithine. N-Acetylornithine + L-Glutamate <=> L-Ornithine + N-Acetyl-L-glutamate (R02282, EC 2.3.1.35). Catalysed by glutamate N-acetyltransferase / amino-acid N-acetyltransferase: argJ.

Reaction sequence 2 (genes listed for only part of it):
1. Ammonia => L-Glutamine. ATP + L-Glutamate + Ammonia <=> ADP + Orthophosphate + L-Glutamine (R00253, EC 6.3.1.2). Catalysed by glutamine synthetase: K9S39_07625, K9S39_09330, K9S39_31815, K9S39_31935, glnA (K9S39_32095), K9S39_35080.
2. L-Glutamine => Carbamoyl phosphate. 2 ATP + L-Glutamine + HCO3- + H2O <=> 2 ADP + Orthophosphate + L-Glutamate + Carbamoyl phosphate (R00575, EC 6.3.5.5). Catalysed by carbamoyl-phosphate synthase large subunit: carB (K9S39_35790); carbamoyl-phosphate synthase small subunit: carA (K9S39_35785).
3. Carbamoyl phosphate => L-Citrulline. Carbamoyl phosphate + L-Ornithine <=> Orthophosphate + L-Citrulline (R01398, EC 2.1.3.3). Catalysed by ornithine carbamoyltransferase: argF (K9S39_12845).
4. L-Citrulline => N-(L-Arginino)succinate. Reaction R01954.
5. N-(L-Arginino)succinate => L-Arginine. N-(L-Arginino)succinate <=> Fumarate + L-Arginine (R01086, EC 4.3.2.1). Catalysed by argininosuccinate lyase: argH (K9S39_35280).
6. L-Arginine => CO2 + Ammonia. Reaction R13308.

Further reactions:
L-Arginine <=> L-Citrulline. L-Arginine + H2O <=> L-Citrulline + Ammonia (R00552, EC 3.5.3.6). Catalysed by arginine deiminase: K9S39_12850.
L-Glutamine => Ammonia. L-Glutamine + H2O <=> L-Glutamate + Ammonia (R00256, EC 3.5.1.2, 6.3.5.5). Catalysed by glutaminase: K9S39_16155; carbamoyl-phosphate synthase large subunit: carB; carbamoyl-phosphate synthase small subunit: carA; phosphoribosylformylglycinamidine synthase subunit PurQ / glutaminase: purQ (K9S39_24095).
Urea => Ammonia + HCO3-. Urea + 2 H2O <=> HCO3- + 2 Ammonia (R13420, EC 3.5.1.5). Catalysed by urease subunit alpha: K9S39_14860.
2-Oxoglutarate => L-Glutamate. L-Alanine + 2-Oxoglutarate <=> Pyruvate + L-Glutamate (R00258, EC 2.6.1.2). Catalysed by alanine-synthesizing transaminase: K9S39_07345, K9S39_17325.
2-Oxoglutarate => L-Glutamate. L-Aspartate + 2-Oxoglutarate <=> Oxaloacetate + L-Glutamate (R00355, EC 2.6.1.1). Catalysed by aspartate aminotransferase: K9S39_25000, K9S39_40490; aspartate aminotransferase: K9S39_38045.

This pathway is Arginine biosynthesis - Streptomyces halobius.
KEGG pathway shau00220
Class: Metabolism > Amino acid metabolism

Modules complete in this genome:
Ornithine biosynthesis, glutamate => ornithine (M00028)
Ornithine-ammonia cycle (M00978)
